Urea cycle in Aspergillus taichungensis

Class: Nitrogen metabolism. Proteins placed by automatic annotation (unreviewed entries).

Sub-pathway: L-ornithine and urea from L-arginine
Step 1 of 1: arginase (EC 3.5.3.1). Genes: BDW42DRAFT_136499 (A0A2J5HP61)
  L-arginine + H2O = urea + L-ornithine [RHEA:20569]
